L-kynurenine degradation in Streptomyces glaucescens

Class: Amino-acid degradation. Proteins placed by automatic annotation (unreviewed entries).

Sub-pathway: L-alanine and anthranilate from L-kynurenine
Step 1 of 1: kynureninase (EC 3.7.1.3). Genes: kynU (SGLAU_18195, A0A089XCE5)
  L-kynurenine + H2O = anthranilate + L-alanine + H(+) [RHEA:16813]
  3-hydroxy-L-kynurenine + H2O = 3-hydroxyanthranilate + L-alanine + H(+) [RHEA:25143]
